# Protein biosynthesis > ribosome biogenesis > small ribosomal subunit (SSU) > SSU proteome > component RPS3a

Organism: Physcomitrium patens
Source: MapMan bin assignment (PLAZA 5.0)

Genes assigned to this bin (8):
LOC112281301 LOC112288560 LOC112294934 LOC112274112 LOC112288800 Pp3c19_10310 LOC112289262 LOC112275360

Identifier: 17.1.3.1.4
Parent bin: Protein biosynthesis > ribosome biogenesis > small ribosomal subunit (SSU) > SSU proteome
